UDP-alpha-D-glucuronate biosynthesis in Halomonas organivorans

Class: Nucleotide-sugar biosynthesis. Proteins placed by automatic annotation (unreviewed entries).

Sub-pathway: UDP-alpha-D-glucuronate from UDP-alpha-D-glucose
Step 1 of 1: UDP-glucose 6-dehydrogenase (EC 1.1.1.22). Genes: FHR96_002443 (A0A7W5BZA3), FHR96_002889 (A0A7W5BZI8)
  UDP-alpha-D-glucose + 2 NAD(+) + H2O = UDP-alpha-D-glucuronate + 2 NADH + 3 H(+) [RHEA:23596]
